One subsystem of EMBL GEMs Flavobacterium antarcticum DSM 19726, a genome-scale metabolic model of Flavobacterium antarcticum DSM 19726: 13 reactions and 14 genes.
The model file names no subsystems; reactions are grouped by the subsystem or pathway that their identifiers have in BiGG, VMH, KEGG or MetaCyc, so a group may be only a fragment of its pathway.

1. Oxoglutarate dehydrogenase (dihydrolipoamide S-succinyltransferase), EC 2.3.1.61
   CoA + S Succinyldihydrolipoamide → Succinyl-CoA + Dihydrolipoamide  (cytosol)
   Genes: WP_022827586.1 or WP_022828519.1

2. Succinyl-CoA synthetase (ADP-forming), EC 6.2.1.5
   ATP + CoA + Succinate ⇌ ADP + Phosphate + Succinyl-CoA  (cytosol)
   Genes: WP_022827942.1 and WP_022828046.1

3. Fumarase, EC 4.2.1.2
   Fumarate + H2O ⇌ L-Malate  (cytosol)
   Genes: WP_022827152.1

4. Malate dehydrogenase, EC 1.1.1.37
   L-Malate + NAD+ ⇌ H+ + NADH + Oxaloacetate  (cytosol)
   Genes: WP_022828189.1

5. Citrate synthase, EC 2.3.3.3
   Acetyl-CoA + H2O + Oxaloacetate → Citrate + CoA + H+  (cytosol)
   Genes: WP_022828396.1

6. Aconitase, EC 4.2.1.3
   Citrate ⇌ Isocitrate  (cytosol)
   Genes: WP_022827310.1 or WP_022829048.1

7. Aconitase (half-reaction B, Isocitrate hydro-lyase), EC 4.2.1.3
   Cis-Aconitate + H2O ⇌ Isocitrate  (cytosol)
   Genes: WP_022827310.1

8. Isocitrate dehydrogenase (NADP), EC 1.1.1.42
   Isocitrate + NADP+ ⇌ 2-Oxoglutarate + CO2 + NADPH  (cytosol)
   Genes: WP_022827871.1

9. 2-Oxogluterate dehydrogenase, EC 2.3.1.61
   2-Oxoglutarate + CoA + NAD+ → CO2 + NADH + Succinyl-CoA  (cytosol)
   Genes: WP_022827194.1 and WP_022827586.1 and WP_022827587.1

10. 2 oxoglutarate decarboxylase, EC 4.1.1.71
   2-Oxoglutarate + H+ → CO2 + Succinic semialdehyde  (cytosol)
   Genes: WP_022827587.1 or WP_022828322.1

11. Aconitase (half-reaction A, Citrate hydro-lyase), EC 4.2.1.3
   Citrate ⇌ Cis-Aconitate + H2O  (cytosol)
   Genes: WP_022827310.1

12. Malate dehydrogenase (ubiquinone 8 as acceptor)
   L-Malate + Ubiquinone-8 → Oxaloacetate + Ubiquinol-8  (cytosol)
   Genes: WP_022827626.1

13. Malate dehydrogenase (menaquinone 8 as acceptor)
   L-Malate + Menaquinone 8 → Menaquinol 8 + Oxaloacetate  (cytosol)
   Genes: WP_022827626.1

Genes: WP_022827310.1, WP_022829048.1, WP_022827586.1, WP_022828519.1, WP_022827194.1, WP_022827587.1, WP_022828396.1, WP_022827152.1, WP_022827871.1, WP_022828189.1, WP_022827626.1, WP_022828322.1, WP_022827942.1, WP_022828046.1

Subsystem: Citric Acid Cycle